Pyridoxal 5'-phosphate biosynthesis in Alkalibacterium pelagium

Class: Cofactor biosynthesis. Proteins placed by automatic annotation (unreviewed entries).

Member: pyridoxal 5'-phosphate synthase (glutamine hydrolyzing) (EC 4.3.3.6). Genes: pdxS (SAMN04488099_11073, A0A1H7M0S3)
  aldehydo-D-ribose 5-phosphate + D-glyceraldehyde 3-phosphate + L-glutamine = pyridoxal 5'-phosphate + L-glutamate + phosphate + 3 H2O + H(+) [RHEA:31507]
Member: pyridoxal 5'-phosphate synthase (glutamine hydrolyzing) (EC 4.3.3.6); glutaminase (EC 3.5.1.2). Genes: pdxT (SAMN04488099_11072, A0A1H7M106)
  aldehydo-D-ribose 5-phosphate + D-glyceraldehyde 3-phosphate + L-glutamine = pyridoxal 5'-phosphate + L-glutamate + phosphate + 3 H2O + H(+) [RHEA:31507]
  L-glutamine + H2O = L-glutamate + NH4(+) [RHEA:15889]
